# Cell wall organisation > cellulose > cellulose synthase complex (CSC) > CSC assembly

Organism: Ceratophyllum demersum
Source: MapMan bin assignment (PLAZA 5.0)

Cell wall organisation > cellulose > cellulose synthase complex (CSC) > CSC assembly > regulatory protein (STELLO) (5):
- CDE06G0299
- CDE07G0124
- CDE11G0341
- CDE11G0464
- CDE11G0987

Identifier: 21.1.1.2
Parent bin: Cell wall organisation > cellulose > cellulose synthase complex (CSC)
Child terms with annotated genes: Cell wall organisation > cellulose > cellulose synthase complex (CSC) > CSC assembly > regulatory protein (STELLO) (5)
